EMBL GEMs Novosphingobium tardaugens NBRC 16725: Alanine and Aspartate Metabolism
Organism: Novosphingobium tardaugens NBRC 16725
5 reactions and 9 genes.
The model file names no subsystems; reactions are grouped by the subsystem or pathway that their identifiers have in BiGG, VMH, KEGG or MetaCyc, so a group may be only a fragment of its pathway.

1. Alanine racemase, EC 5.1.1.1
   L-Alanine <=> D-Alanine  (cytosol)
   Genes: WP_021690472.1

2. L-alanine transaminase, EC 2.6.1.2
   2-Oxoglutarate + L-Alanine <=> L-Glutamate + Pyruvate  (cytosol)
   Genes: WP_021690162.1 or WP_021690710.1

3. Aspartate transaminase, EC 2.6.1.1
   2-Oxoglutarate + L-Aspartate <=> L-Glutamate + Oxaloacetate  (cytosol)
   Genes: WP_021689614.1 or WP_021689963.1 or WP_021690710.1 or WP_021691753.1

4. Asparagine synthase (glutamine-hydrolysing), EC 6.3.5.4
   L-Aspartate + ATP + L-Glutamine + H2O => AMP + L-Asparagine + L-Glutamate + H+ + Diphosphate  (cytosol)
   Genes: WP_021691651.1

5. L-aspartate oxidase, EC 1.4.3.2
   L-Aspartate + H2O + O2 => Hydrogen peroxide + Ammonium + Oxaloacetate  (cytosol)
   Genes: WP_021689578.1 or WP_040716460.1